UDP-alpha-D-glucuronate biosynthesis in Brevibacterium rongguiense

Class: Nucleotide-sugar biosynthesis. Proteins placed by automatic annotation (unreviewed entries).

Sub-pathway: UDP-alpha-D-glucuronate from UDP-alpha-D-glucose
Step 1 of 1: UDP-glucose 6-dehydrogenase (EC 1.1.1.22). Genes: GSY69_11220 (A0A6N9H911)
  UDP-alpha-D-glucose + 2 NAD(+) + H2O = UDP-alpha-D-glucuronate + 2 NADH + 3 H(+) [RHEA:23596]
